# Vitamin digestion and absorption - Leptopilina boulardi
KEGG pathway lbd04977
Organism: Leptopilina boulardi (Eukaryotes > Animals > Insects > Hymenoptera)
Derived from the reference map by orthology, which does not show that the pathway is active here.
Only part of this genome's gene assignments is listed here.
Class: Organismal Systems > Digestive system

[Interactions and regulation (reference wiring, genes placed by orthology)]
  Cyanocobalamin/Methylcobalamin/Cobamide coenzyme binds Cubn.

[Genes]
  MRP (127278063): ATP-binding cassette, subfamily C (CFTR/MRP), member 1 [K05665; EC 7.6.2.3]
  127281997: pancreatic triacylglycerol lipase-like isoform X1 [K14073; EC 3.1.1.3]
  127290215: solute carrier family 19 (thiamine transporter), member 2/3 [K14610]
  127287675: solute carrier family 23 (nucleobase transporter), member 1 [K14611]
  Cubn (127281512): cubilin [K14616]
